Organism: Nitrincola tapanii. Proteins placed by automatic annotation (unreviewed entries).

Sub-pathway: glutaryl-CoA from L-lysine
Step 6 of 6: dihydrolipoyllysine-residue succinyltransferase (EC 2.3.1.61). Genes: odhB (E1H14_03535, A0A5A9W540)
  N(6)-[(R)-dihydrolipoyl]-L-lysyl-[protein] + succinyl-CoA = N(6)-[(R)-S(8)-succinyldihydrolipoyl]-L-lysyl-[protein] + CoA [RHEA:15213]

Pathway: L-lysine degradation via saccharopine pathway (amino-acid degradation) in Nitrincola tapanii.
